# Niveispirillum cyanobacteriorum TH16

Carbohydrate-active enzymes of this genome, by CAZy family (locus or protein name [GenBank protein]).
Taxonomy ID: 1612173
Lineage: cellular organisms; Bacteria; Pseudomonadati; Pseudomonadota; Alphaproteobacteria; Rhodospirillales; Azospirillaceae; Niveispirillum
Glycoside Hydrolases (GH) in 85 proteins; GlycosylTransferases (GT) in 56 proteins; Polysaccharide Lyases (PL) in 8 proteins; Carbohydrate Esterases (CE) in 12 proteins; Carbohydrate-Binding Modules (CBM) in 11 proteins

GH1 (2): C0V82_18285 [AUN32331.1]; C0V82_07365 [AUN30068.1]
GH2 (4): C0V82_21100 [AUN32800.1]; C0V82_01210 [AUN29019.1]; C0V82_13100 [AUN31068.1]; C0V82_25995 [AUN33858.1]
GH3 (11): C0V82_04680 [AUN29597.1]; C0V82_19500 [AUN32535.1]; C0V82_08935 [AUN30341.1]; C0V82_18415 [AUN32867.1]; C0V82_25370 [AUN33748.1]; C0V82_18625 [AUN32389.1]; C0V82_07120 [AUN30024.1]; C0V82_18860 [AUN32431.1]; C0V82_18865 [AUN32877.1]; C0V82_19770 [AUN32577.1]; C0V82_23620 [AUN33358.1]
GH9 (1): C0V82_25860 [AUN33834.1]
GH10 (1): C0V82_25410 [AUN33755.1]
GH13 (3): C0V82_24810 [AUN33565.1]; C0V82_05515 [AUN29738.1]; C0V82_21740 [AUN33036.1]
GH15 (1): C0V82_24915 [AUN33582.1]
GH17+GT2 (1): C0V82_02485 [AUN31608.1]
GH19 (2): C0V82_15980 [AUN32812.1]; C0V82_14815 (fragment) [AUN31893.1]
GH23 (4): C0V82_20690 [AUN32731.1]; C0V82_22995 [AUN33246.1]; C0V82_03510 [AUN29407.1]; C0V82_05780 [AUN29789.1]
GH28 (4): C0V82_22745 [AUN33204.1]; C0V82_17095 [AUN32129.1]; C0V82_01200 [AUN29017.1]; C0V82_21095 [AUN32799.1]
GH29 (1): C0V82_23615 [AUN33357.1]
GH31 (2): C0V82_01445 [AUN29062.1]; C0V82_23640 [AUN33670.1]
GH35 (3): C0V82_25405 [AUN33754.1]; C0V82_04330 [AUN29539.1]; C0V82_23635 [AUN33361.1]
GH36 (1): C0V82_25130 [AUN33706.1]
GH42 (1): C0V82_25125 [AUN33705.1]
GH43 (1): C0V82_24545 [AUN33517.1]
GH43+CBM91 (6): C0V82_01175 [AUN29012.1]; C0V82_18685 [AUN32399.1]; C0V82_25855 [AUN33833.1]; C0V82_17110 [AUN32132.1]; C0V82_19610 [AUN32552.1]; C0V82_25850 [AUN33832.1]
GH43+GH35 (1): C0V82_22700 (fragment) [AUN33652.1]
GH51 (1): C0V82_22800 [AUN33213.1]
GH53 (1): C0V82_22725 [AUN33653.1]
GH65 (1): C0V82_21425 (PgmB) [AUN32980.1]
GH67 (1): C0V82_25380 [AUN33750.1]
GH68 (1): C0V82_01290 [AUN29033.1]
GH77 (1): C0V82_08470 (MalQ) [AUN30265.1]
GH88 (1): C0V82_01185 [AUN29014.1]
GH95 (2): C0V82_22705 [AUN33199.1]; C0V82_19600 [AUN32551.1]
GH97 (3): C0V82_23610 [AUN33356.1]; C0V82_15905 [AUN32809.1]; C0V82_01180 [AUN29013.1]
GH102 (1): C0V82_12560 [AUN30982.1]
GH103 (1): C0V82_04130 [AUN31661.1]
GH105 (4): C0V82_21110 [AUN32933.1]; C0V82_24145 [AUN33684.1]; C0V82_22710 [AUN33200.1]; C0V82_24430 [AUN33495.1]
GH106 (1): C0V82_18255 [AUN32326.1]
GH113 (1): C0V82_15665 [AUN31516.1]
GH115 (3): C0V82_15880 (fragment) [AUN31915.1]; C0V82_18675 [AUN32397.1]; C0V82_15885 (fragment) [AUN31916.1]
GH127 (1): C0V82_10840 [AUN30682.1]
GH130 (2): C0V82_18640 [AUN32391.1]; C0V82_18665 [AUN32396.1]
GH159 (1): C0V82_22740 [AUN33655.1]
GHnc (5): C0V82_03390 [AUN29386.1]; C0V82_17115 [AUN32133.1]; C0V82_12010 [AUN30882.1]; C0V82_19420 [AUN32525.1]; C0V82_14350 [AUN31287.1]
GT1 (1): C0V82_07125 [AUN30025.1]
GT2 (10): C0V82_10265 [AUN31798.1]; C0V82_21950 [AUN33074.1]; C0V82_09400 [AUN30427.1]; C0V82_03490 [AUN29404.1]; C0V82_04890 [AUN29635.1]; C0V82_15675 [AUN31518.1]; C0V82_26370 [AUN33937.1]; C0V82_08330 [AUN30239.1]; C0V82_10275 [AUN30579.1]; C0V82_21940 [AUN33072.1]
GT2+GT11 (1): C0V82_22290 [AUN33642.1]
GT2+GT4 (1): C0V82_26275 [AUN33919.1]
GT2+GTnc (1): C0V82_26390 [AUN33941.1]
GT4 (15): C0V82_11665 [AUN30820.1]; C0V82_26410 [AUN33945.1]; C0V82_14335 [AUN31284.1]; C0V82_26055 (fragment) [AUN33885.1]; C0V82_21970 [AUN33078.1]; C0V82_23915 [AUN33408.1]; C0V82_14355 [AUN31288.1]; C0V82_24025 [AUN33424.1]; C0V82_11885 [AUN30860.1]; C0V82_10390 [AUN30599.1]; C0V82_26265 [AUN33917.1]; C0V82_00600 [AUN28918.1]; C0V82_21965 [AUN33077.1]; C0V82_22280 [AUN33125.1]; C0V82_18670 [AUN32873.1]
GT4+GT17 (1): C0V82_22295 [AUN33127.1]
GT5 (1): C0V82_08980 [AUN30349.1]
GT19 (1): C0V82_06010 (LpxB) [AUN29831.1]
GT28 (1): C0V82_07510 (MurG) [AUN30094.1]
GT30 (1): C0V82_06645 [AUN29941.1]
GT35 (1): C0V82_03405 [AUN29389.1]
GT41 (4): C0V82_22265 [AUN33641.1]; C0V82_24480 [AUN33504.1]; C0V82_24475 [AUN33503.1]; C0V82_22305 [AUN33643.1]
GT51 (4): C0V82_01585 (PbpC) [AUN31587.1]; C0V82_10675 [AUN31805.1]; C0V82_05035 [AUN29659.1]; C0V82_01985 [AUN31597.1]
GT119 (2): C0V82_06830 [AUN29972.1]; C0V82_07505 (FtsW) [AUN30093.1]
GTnc (6): C0V82_26615 [AUN33968.1]; C0V82_22330 [AUN33132.1]; C0V82_17800 (PseG) [AUN32248.1]; C0V82_24080 [AUN33435.1]; C0V82_22270 [AUN33123.1]; C0V82_26240 [AUN33912.1]
PL1 (2): C0V82_23970 [AUN33679.1]; C0V82_19615 [AUN32553.1]
PL10 (1): C0V82_03785 [AUN29452.1]
PL11 (1): C0V82_22680 [AUN33651.1]
PL22 (1): C0V82_22750 [AUN33656.1]
PL26 (1): C0V82_22675 [AUN33195.1]
PL29 (1): C0V82_24120 [AUN33443.1]
PL38 (1): C0V82_24115 [AUN33442.1]
CE4 (4): C0V82_21630 (fragment) [AUN33016.1]; C0V82_13970 [AUN31877.1]; C0V82_17305 [AUN32838.1]; C0V82_21260 [AUN32954.1]
CE8 (1): C0V82_19620 [AUN32554.1]
CE9 (1): C0V82_15585 (NagA) [AUN31503.1]
CE11 (1): C0V82_07550 [AUN30102.1]
CE12 (3): C0V82_02455 [AUN31607.1]; C0V82_22730 [AUN33654.1]; C0V82_19605 [AUN32900.1]
CE20 (2): C0V82_25375 [AUN33749.1]; C0V82_18900 [AUN32438.1]
CBM48+GH13 (2): C0V82_14480 (GlgX) [AUN31311.1]; C0V82_08130 [AUN30204.1]
CBM50 (1): C0V82_05675 [AUN29769.1]
CBM50+CBM50 (1): C0V82_04115 [AUN31660.1]
CBM85+CBM85 (1): C0V82_24920 [AUN33583.1]